Organism: Pseudoalteromonas translucida TAC125. Proteins placed by automatic annotation (unreviewed entries).

Member: Kdo2-lipid IVA acyltransferase (EC 2.3.1.241). Genes: lpxL (PSHAa2593, Q3IFA8)
  an alpha-Kdo-(2->4)-alpha-Kdo-(2->6)-lipid IVA + a fatty acyl-[ACP] = an alpha-Kdo-(2->4)-alpha-Kdo-(2->6)-(acyl)-lipid IVA + holo-[ACP] [RHEA:69396]

Pathway: lipopolysaccharide biosynthesis (bacterial outer membrane biogenesis) in Pseudoalteromonas translucida TAC125.
